Pathway: Cadherin signaling - Lutzomyia longipalpis
KEGG pathway lll04519
Organism: Lutzomyia longipalpis (Eukaryotes > Animals > Insects > Diptera)
The steps and any description are KEGG's general ones. This genome's genes are matched to them by orthology.
Only part of this genome's gene assignments is listed here.

Interactions and regulation (reference wiring, genes placed by orthology):
* Key: -> activation, -| inhibition, => induced expression, =| repressed expression, --- binding, -+- dissociation, ..> indirect effect, -/- lost interaction, ... state change.
* the complex of Abi + HSPC300 + Hem + Sra-1 -> Arpc5 group (Arpc5, Arpc4, Arpc3A, Arpc1, Arp3, Arp2, Arpc2)
* wg group (wg, Wnt5, Wnt10, 129788594 [WNT6], 129792650 [WNT7]) -> the complex of arr + fz2/fz/129790604 [FZD4]
* the complex of arr + fz2/fz/129790604 [FZD4] -> dsh
* dsh -| the complex of sgg + Axn + 129787934 [APC]
* 129788703 [CDH23] -+- p120ctn; arm
* p120ctn -> Vav
* p120ctn -| Rho1
* Vav -> Cdc42; RhoL
* Rho1 -> 129788944 [ROCK1]
* 129788944 [ROCK1] -> IKKbeta (indirect effect)
* IKKbeta -> cact (phosphorylation)
* cact -+- Rel
* arm -> arm (indirect effect)
* arm -+- alpha-Cat
* arm -> the complex of pan + nej
* alpha-Cat -| IKKbeta
* sgg -| arm (phosphorylation)
* Axn -> the complex of sgg + 129787934 [APC] + 129789521 [CSNK1A]
* 129788703 [CDH23] --- arm; p120ctn
* 129788703 [CDH23] -> Egfr; Cad96Ca
* p120ctn -> RhoGAPp190
* RhoGAPp190 -| Rho1
* arm --- alpha-Cat
* alpha-Cat --- jub; cno/Vinc/Actn
* alpha-Cat -> the complex of kibra + Mer
* jub -> the complex of scalloped + yki (indirect effect)
* jub -| the complex of wts + mats
* the complex of wts + mats -| the complex of scalloped + yki (phosphorylation)
* kibra -> the complex of wts + mats
* Mer -> sav
* sav -> wts (phosphorylation)
* Tao -> lic (phosphorylation)
* lic -> 129794922 [P38] (phosphorylation)
* 129794922 [P38] -> Tao
* Egfr -> Ras64B/Ras85D (indirect effect)
* Dsor1 -> rl (phosphorylation)
* the complex of Abi + HSPC300 + Hem + Sra-1 -> Arpc5 group
* Sur-8 -> Ras64B/Ras85D
* Cad99C --- 129788703 [CDH23]
* 129788703 [CDH23] --- Sans/129788969 [USH1C]
* Sans/129788969 [USH1C] --- Myo31DF/Myo61F
* 129788703 [CDH23] --- Cad99C
* Cad99C --- the complex of Tmhs/129794158 [LHFPL] + 129789182 [TMIE] + 129790846 [TMC]/129792337 [TMC] + Cib2
* wg group -> the complex of arr + fz2/fz/129790604 [FZD4]
* the complex of arr + fz2/fz/129790604 [FZD4] -> arm (indirect effect)
* arm -> the complex of pan + nej
* ds --- ft
* ft --- 129793641 [AMOTL]; sdt
* stan --- the complex of stan + Vang
* kug --- Abi group (Abi, Hem, Sra-1, HSPC300); ena
* Vang -> 129793850 [PRICKLE]
* Wnt5 -> the complex of stan + fz2/fz/129790604 [FZD4]
* the complex of stan + fz2/fz/129790604 [FZD4] -> the complex of dsh + dgo
* the complex of dsh + dgo -> DAAM
* the complex of dsh + dgo -> RhoL (indirect effect)
* DAAM -+- Rho1
* Rho1 -> bsk (indirect effect)
* RhoL -> bsk (indirect effect)

Genes:
* Wnt5 (129788147): wingless-type MMTV integration site family, member 5 [K00444]
* 129788594: wingless-type MMTV integration site family, member 6 [K00445]
* 129792650: wingless-type MMTV integration site family, member 7 [K00572]
* Wnt10 (129788593): wingless-type MMTV integration site family, member 10 [K01357]
* 129787934: adenomatosis polyposis coli protein [K02085]
* arm (129788699): catenin beta 1 [K02105]
* Axn (129797188): axin 1 [K02157]
* dsh (129793918): segment polarity protein dishevelled [K02353]
* 129790604: frizzled 4 [K02354]
* fz2 (129795513): frizzled 5/8 [K02375]
* fz (129795536): frizzled 1/7 [K02432]
* Rel (129792845): nuclear factor NF-kappa-B p105 subunit [K02580]
* arr (129795330): low density lipoprotein receptor-related protein 5/6 [K03068]
* sgg (129796371): glycogen synthase kinase 3 beta [K03083; EC 2.7.11.26]
* wg (129788592): wingless-type MMTV integration site family, member 1 [K03209]
* Egfr (129794057): epidermal growth factor receptor [K04361; EC 2.7.10.1]
* Cad96Ca (129787043): fibroblast growth factor receptor 1 [K04362; EC 2.7.10.1]
* Dsor1 (129786478): mitogen-activated protein kinase kinase 1 [K04368; EC 2.7.12.2]
* rl (129788758): mitogen-activated protein kinase 1/3 [K04371; EC 2.7.11.24]
* RhoL (129796882): ras-like GTP-binding protein RhoL [K04392]
* Cdc42 (129795845): cell division control protein 42 [K04393]
* Tao (129797300): thousand and one amino acid protein kinase [K04429; EC 2.7.11.1]
* lic (129790328): mitogen-activated protein kinase kinase 3 [K04432; EC 2.7.12.2]
* bsk (129790306): mitogen-activated protein kinase 8/9/10 (c-Jun N-terminal kinase) [K04440; EC 2.7.11.24]
* 129794922: p38 MAP kinase [K04441; EC 2.7.11.24]
* pan (129793883): transcription factor 7-like 2 [K04491]
* nej (129790640): E1A/CREB-binding protein [K04498; EC 2.3.1.48]
* Psn (129789663): presenilin homolog [K04505; EC 3.4.23.-]
* Vang (129795868): vang-like [K04510]
* 129793850: prickle [K04511]
* DAAM (129790720): dishevelled associated activator of morphogenesis [K04512]
* Rho1 (129790302): Ras homolog gene family, member A [K04513]
* 129788944: Rho-associated protein kinase 1 [K04514; EC 2.7.11.39]
* stan (129792552): protocadherin-like wing polarity protein stan [K04600]
* cact (129790270): NF-kappa-B inhibitor alpha [K04734]
* 129794706: gamma-aminobutyric acid receptor alpha-like [K05175]
* Rdl (129791869): gamma-aminobutyric acid receptor subunit beta isoform X1 [K05181]
* alpha-Cat (129786748): catenin alpha [K05691]
* Actn (129795480): actinin alpha 1/4 [K05699]
* Vinc (129787516): vinculin [K05700]
* cno (129790643): afadin [K05702]
* Fak (129796468): focal adhesion kinase 1 [K05725; EC 2.7.10.2]
* Vav (129797205): guanine nucleotide exchange factor VAV [K05730]
* RhoGAPp190 (129789291): glucocorticoid receptor DNA-binding factor 1 [K05732]
* ena (129796000): enabled [K05746]
* Sra-1 (129786408): cytoplasmic FMR1 interacting protein [K05749]
* Hem (129793120): NCK-associated protein 1 [K05750]
* Abi (129786671): abl interactor 2 [K05751]
* HSPC300 (129793947): chromosome 3 open reading frame 10 [K05752]
* Arpc5 (129789975): actin related protein 2/3 complex, subunit 5 [K05754]
* Arpc4 (129785907): actin related protein 2/3 complex, subunit 4 [K05755]
* Arpc3A (129797178): actin related protein 2/3 complex, subunit 3 [K05756]
* Arpc1 (129786685): actin related protein 2/3 complex, subunit 1A/1B [K05757]
* Arpc2 (129789099): actin related protein 2/3 complex, subunit 2 [K05758]
* sdt (129796957): MAGUK p55 subfamily member 5 [K06091]
* 129793641: angiomotin like [K06104]
* pen-2 (129792049): presenilin enhancer 2 [K06170]
* Nct (129787709): nicastrin [K06171]
* aph-1 (129790803): gamma-secretase subunit APH-1 [K06172]
* 14-3-3epsilon (129787637): 14-3-3 protein epsilon [K06630]
* mats (129796772): MOB kinase activator 1 [K06685]
* kuz (129790529): disintegrin and metalloproteinase domain-containing protein 10 isoform X1 [K06704; EC 3.4.24.81]
* 129797822: uncharacterized protein LOC129797822 [K06704; EC 3.4.24.81]
* 129788703: cadherin 23 [K06813]
* IKKbeta (129794068): inhibitor of nuclear factor kappa-B kinase subunit beta [K07209; EC 2.7.11.10]
* Ras85D (129794672): GTPase KRas [K07827]
* Ras64B (129797062): Ras-related protein R-Ras2 [K07830]
* wts (129788142): serine/threonine-protein kinase LATS1/2 [K08791; EC 2.7.11.1]
* 129789521: casein kinase 1, alpha [K08957; EC 2.7.11.1]
* scalloped (129789394): transcriptional enhancer factor [K09448]
* Myo31DF (129792893): unconventional myosin ID [K10356]
* Myo61F (129795466): unconventional myosin IC isoform X1 [K10356]
* 14-3-3zeta (129793695): 14-3-3 protein beta/theta/zeta [K16197]
* Cad99C (129787908): protocadherin-15 [K16500]
* kug (129795765): protocadherin Fat 1/3 [K16506]
* ds (129790091): protocadherin-16/23 [K16507]
* ft (129790090): protocadherin Fat 4 [K16669]
* jub (129790188): LIM domain-containing protein [K16682]
* Mer (129796790): merlin [K16684]
* kibra (129787943): protein KIBRA [K16685]
* sav (129792932): scaffold protein salvador [K16686]
* yki (129792783): transcriptional coactivator YAP1 [K16687]
* Arp2 (129789699): actin-related protein 2 [K17260]
* Arp3 (129791753): actin-related protein 3 [K18584]
* Sur-8 (129787967): leucine-rich repeat protein SHOC2 [K19613]
* dgo (129794469): ankyrin repeat domain-containing protein 6 [K21435]
* 129788969: harmonin [K21877]
* Sans (129794256): Usher syndrome type-1G protein [K21878]
* 129790846: transmembrane channel-like protein 5 [K21988]
* 129792337: transmembrane channel-like protein [K21988]
* p120ctn (129793897): catenin delta-2 [K23491]
* Cib2 (129789985): calcium and integrin-binding protein 2 [K23837]
* Tmhs (129792974): LHFPL tetraspan subfamily member 3 protein isoform X1 [K23893]
* 129794158: LHFPL tetraspan subfamily member 2 protein [K23893]
* 129789182: uncharacterized protein LOC129789182 [K23907]
